Solute transport > carrier-mediated transport > ZIP family > metal cation transporter (ZIP13)
Ananas comosus, MapMan bin assignment (PLAZA 5.0)

Identifier: 24.2.11.2
Parent bin: Solute transport > carrier-mediated transport > ZIP family

Genes assigned to this bin (1):
- LOC109727797 (putative zinc transporter At3g08650)
